Organism: Homo sapiens
Evidence: text mining, prediction, high-throughput screens or automatic expansion of pathway diagrams; not curated as such by hand

Text-mined or predicted regulation:
- Transcription factors without a cited paper, each regulates transcription of [this gene product]: CTCF, ETS1, HNF4A, MITF, ZNF263 [PAZAR, DoRothEA confidence D]; CXXC4 [ReMap, DoRothEA confidence D]; EGR1 [HOCOMOCO, PAZAR, DoRothEA confidence C]

Target: DOC2A
Identifier: Q14183
Protein name: Double C2-like domain-containing protein alpha